A KEGG organism pathway
Organism: Arthrobacter sulfonylureivorans (Prokaryotes > Bacteria > Actinomycetota > Arthrobacter)
Genes are placed on KEGG's reference pathway by orthology. The organism may not use every step.

Interactions and regulation (reference wiring, genes placed by orthology):
* Key: -> activation, -| inhibition, => induced expression, =| repressed expression, --- binding, -+- dissociation, ..> indirect effect, -/- lost interaction, ... state change.
* beta-Lactam antibiotics -| MNQ99_12015 [ftsI]
* beta-Lactam antibiotics -> MNQ99_08050 [oppF] (indirect effect)
* beta-Lactam antibiotics -> MNQ99_11775 [blaR1]

Genes:
* MNQ99_08050: ABC transporter ATP-binding protein [K10823, K15583]
* MNQ99_11775: M56 family metallopeptidase [K02172]
* MNQ99_12015: penicillin-binding protein 2 [K03587; EC 3.4.16.4]

The pathway described above: beta-Lactam resistance - Arthrobacter sulfonylureivorans
KEGG pathway asuf01501
Class: Human Diseases > Drug resistance: antimicrobial

The beta-lactam antibiotics are the most widely used group of antibiotics, which exert their effect by interfering with the structural crosslinking of peptidoglycans in bacterial cell walls. Over the past decades, a rapid increase in the number of beta-lactam-resistant clinical isolates is observed. Bacterial resistance to beta-lactam antibiotics can be achieved by any of the following strategies: producing inactivating enzymes called beta-lactamases, altering the beta-lactam targets of penicillin-binding proteins (PBPs), reducing transport of beta-lactams into the periplasmic space via changes in porins, and using the mechanisms for exclusion of beta-lactams by way of efflux pumps. Resistance may result from intrinsic properties of organisms, through gene mutations, and through plasmid- and transposon-specified genes.
